Entner-Doudoroff pathway in Duganella fentianensis

Class: Carbohydrate metabolism. Proteins placed by automatic annotation (unreviewed entries).

Member: phosphogluconate dehydratase (EC 4.2.1.12). Genes: edd (GTP23_04290, A0A845HTJ2)
  6-phospho-D-gluconate = 2-dehydro-3-deoxy-6-phospho-D-gluconate + H2O [RHEA:17277]
